AMP biosynthesis via de novo pathway in Levilactobacillus acidifarinae DSM 19394 = JCM 15949

Class: Purine metabolism. Proteins placed by automatic annotation (unreviewed entries).

Sub-pathway: AMP from IMP
Step 1 of 2: adenylosuccinate synthase (EC 6.3.4.4). Genes: purA (FD25_GL002107, A0A0R1LGG6)
  IMP + L-aspartate + GTP = N(6)-(1,2-dicarboxyethyl)-AMP + GDP + phosphate + 2 H(+) [RHEA:15753]
Step 2 of 2: adenylosuccinate lyase (EC 4.3.2.2). Genes: FD25_GL002108 (A0A0R1LGR1)
  N(6)-(1,2-dicarboxyethyl)-AMP = fumarate + AMP [RHEA:16853]
  (2S)-2-[5-amino-1-(5-phospho-beta-D-ribosyl)imidazole-4-carboxamido]succinate = 5-amino-1-(5-phospho-beta-D-ribosyl)imidazole-4-carboxamide + fumarate [RHEA:23920]
